# Protein translocation > chloroplast > outer envelope TOC translocation system > regulatory factor (Toc12)

Organism: Triticum turgidum
Source: MapMan bin assignment (PLAZA 5.0)

Genes assigned to this bin (1):
- TRITD7Bv1G213610

Identifier: 23.1.2.5
Parent bin: Protein translocation > chloroplast > outer envelope TOC translocation system
